# External stimuli response > pathogen > defense mechanisms > systemic acquired resistance (SAR) > regulatory protein (NPR1)

Organism: Zea mays
Source: MapMan bin assignment (MapMan store resource 537)

Genes assigned to this bin (1):
- LOC100285744 (uncharacterized LOC100285744)

Identifier: 26.9.3.1.1
Parent bin: External stimuli response > pathogen > defense mechanisms > systemic acquired resistance (SAR)
